Pathway: Lysine biosynthesis - Hydrogenophilus thermoluteolus
KEGG pathway htl00300
Organism: Hydrogenophilus thermoluteolus (Prokaryotes > Bacteria > other Pseudomonadota > Hydrogenophilus)
Projected from a reference pathway through KEGG orthologs, so not all of it need apply to this organism.
Class: Metabolism > Amino acid metabolism

## Lysine biosynthesis, succinyl-DAP pathway, aspartate => lysine (module M00016, complete in this genome)
1) L-Aspartate => 4-Phospho-L-aspartate. ATP + L-Aspartate <=> ADP + 4-Phospho-L-aspartate (R00480, EC 2.7.2.4). Catalysed by aspartate kinase: HPTL_0856.
2) 4-Phospho-L-aspartate => L-Aspartate 4-semialdehyde. L-Aspartate 4-semialdehyde + Orthophosphate + NADP+ <=> 4-Phospho-L-aspartate + NADPH + H+ (R02291, EC 1.2.1.11). Catalysed by aspartate-semialdehyde dehydrogenase: asd (HPTL_1220).
3) L-Aspartate 4-semialdehyde => (2S,4S)-4-Hydroxy-2,3,4,5-tetrahydrodipicolinate. L-Aspartate 4-semialdehyde + Pyruvate <=> (2S,4S)-4-Hydroxy-2,3,4,5-tetrahydrodipicolinate + H2O (R10147, EC 4.3.3.7). Catalysed by 4-hydroxy-tetrahydrodipicolinate synthase: dapA (HPTL_1974).
4) (2S,4S)-4-Hydroxy-2,3,4,5-tetrahydrodipicolinate => 2,3,4,5-Tetrahydrodipicolinate. 2,3,4,5-Tetrahydrodipicolinate + NAD+ + H2O <=> (2S,4S)-4-Hydroxy-2,3,4,5-tetrahydrodipicolinate + NADH + H+ (R04198, EC 1.17.1.8). Catalysed by 4-hydroxy-tetrahydrodipicolinate reductase: dapB (HPTL_1192). Alternatively: 2,3,4,5-Tetrahydrodipicolinate + NADP+ + H2O <=> (2S,4S)-4-Hydroxy-2,3,4,5-tetrahydrodipicolinate + NADPH + H+ (R04199, EC 1.17.1.8). Catalysed by 4-hydroxy-tetrahydrodipicolinate reductase: dapB.
5) 2,3,4,5-Tetrahydrodipicolinate => N-Succinyl-2-L-amino-6-oxoheptanedioate. Succinyl-CoA + 2,3,4,5-Tetrahydrodipicolinate + H2O <=> CoA + N-Succinyl-2-L-amino-6-oxoheptanedioate (R04365, EC 2.3.1.117). Catalysed by 2,3,4,5-tetrahydropyridine-2,6-dicarboxylate N-succinyltransferase: HPTL_1065.
6) N-Succinyl-2-L-amino-6-oxoheptanedioate <=> N-Succinyl-LL-2,6-diaminoheptanedioate. N-Succinyl-LL-2,6-diaminoheptanedioate + 2-Oxoglutarate <=> N-Succinyl-2-L-amino-6-oxoheptanedioate + L-Glutamate (R04475, EC 2.6.1.17). Catalysed by acetylornithine/N-succinyldiaminopimelate aminotransferase: HPTL_0447.
7) N-Succinyl-LL-2,6-diaminoheptanedioate => LL-2,6-Diaminoheptanedioate. N-Succinyl-LL-2,6-diaminoheptanedioate + H2O <=> Succinate + LL-2,6-Diaminoheptanedioate (R02734, EC 3.5.1.18). Catalysed by succinyl-diaminopimelate desuccinylase: HPTL_1063.
8) LL-2,6-Diaminoheptanedioate <=> meso-2,6-Diaminoheptanedioate (R02735, EC 5.1.1.7). Catalysed by diaminopimelate epimerase: dapF (HPTL_0202).
9) meso-2,6-Diaminoheptanedioate => L-Lysine. meso-2,6-Diaminoheptanedioate <=> L-Lysine + CO2 (R00451, EC 4.1.1.20). Catalysed by diaminopimelate decarboxylase: HPTL_1280, HPTL_1335.

## Further reactions
* meso-2,6-Diaminoheptanedioate => UDP-N-acetylmuramoyl-L-alanyl-gamma-D-glutamyl-meso-2,6-diaminopimelate. ATP + UDP-N-acetylmuramoyl-L-alanyl-D-glutamate + meso-2,6-Diaminoheptanedioate <=> ADP + Orthophosphate + UDP-N-acetylmuramoyl-L-alanyl-gamma-D-glutamyl-meso-2,6-diaminopimelate (R02788, EC 6.3.2.13). Catalysed by UDP-N-acetylmuramoyl-L-alanyl-D-glutamate--2,6-diaminopimelate ligase: HPTL_0766.
* UDP-N-acetylmuramoyl-L-alanyl-gamma-D-glutamyl-meso-2,6-diaminopimelate => UDP-N-acetylmuramoyl-L-alanyl-D-glutamyl-6-carboxy-L-lysyl-D-alanyl-D-alanine. ATP + UDP-N-acetylmuramoyl-L-alanyl-gamma-D-glutamyl-meso-2,6-diaminopimelate + D-Alanyl-D-alanine <=> ADP + Orthophosphate + UDP-N-acetylmuramoyl-L-alanyl-D-glutamyl-6-carboxy-L-lysyl-D-alanyl-D-alanine (R04617, EC 6.3.2.10). Catalysed by UDP-N-acetylmuramoyl-tripeptide--D-alanyl-D-alanine ligase: HPTL_0767.
* L-Homoserine <=> L-Aspartate 4-semialdehyde. L-Homoserine + NAD+ <=> L-Aspartate 4-semialdehyde + NADH + H+ (R01773, EC 1.1.1.3). Catalysed by homoserine dehydrogenase: HPTL_1234.
* L-Homoserine <=> L-Aspartate 4-semialdehyde. L-Homoserine + NADP+ <=> L-Aspartate 4-semialdehyde + NADPH + H+ (R01775, EC 1.1.1.3). Catalysed by homoserine dehydrogenase: HPTL_1234.

## Modules complete in this genome
* Lysine biosynthesis, succinyl-DAP pathway, aspartate => lysine (M00016)
